Organism: Ideonella dechloratans CCUG 30977, genome GCF_021049305.1 (Betaproteobacteria); 4 of 4 orthologous groups of one pathway present.

- SerA, Phosphoglycerate dehydrogenase (COG0111; EC 1.1.1.95): LRM40_RS09360 (WP_151122899.1, 335 aa)
  (2R)-3-phosphoglycerate + NAD(+) = 3-phosphooxypyruvate + NADH + H(+)
- SerC, Phosphoserine aminotransferase (COG1932; EC 2.6.1.52): LRM40_RS12090 (WP_151123581.1, 367 aa)
  (1) O-phospho-L-serine + 2-oxoglutarate = 3-phosphooxypyruvate + L-glutamate. (2) 4-(phosphooxy)-L-threonine + 2-oxoglutarate = (R)-3-hydroxy-2-oxo-4-phosphooxybutanoate + L-glutamate
- SerB, Phosphoserine phosphatase (COG0560; EC 3.1.3.3): LRM40_RS02320 (WP_151123771.1, 229 aa), LRM40_RS10815 (WP_151124483.1, 236 aa), LRM40_RS12520 (WP_151125009.1, 224 aa)
  (1) O-phospho-L-serine + H2O = L-serine + phosphate. (2) O-phospho-D-serine + H2O = D-serine + phosphate
- GlyA, Glycine/serine hydroxymethyltransferase (COG0112; EC 2.1.2.1): LRM40_RS06135 (WP_151123705.1, 416 aa)
  (6R)-5,10-methylene-5,6,7,8-tetrahydrofolate + glycine + H2O = (6S)-5,6,7,8-tetrahydrofolate + L-serine

Pathway or system: Serine biosynthesis.
